Organism: Zhihengliuella halotolerans. Proteins placed by automatic annotation (unreviewed entries).

Sub-pathway: dUMP from dCTP
Step 1 of 1: dCTP deaminase (dUMP-forming) (EC 3.5.4.30). Genes: dcd (EV380_2034, A0A4Q8ADV8)
  dCTP + 2 H2O = dUMP + NH4(+) + diphosphate [RHEA:19205]

Sub-pathway: dUMP from dCTP (dUTP route)
Step 2 of 2: dUTP diphosphatase (EC 3.6.1.23). Genes: dut (EV380_0707, A0A4Q8AAJ9)
  dUTP + H2O = dUMP + diphosphate + H(+) [RHEA:10248]

Pathway: dUMP biosynthesis (pyrimidine metabolism) in Zhihengliuella halotolerans.
